Organism: Candidatus Rickettsiella viridis Ap-RA04, genome GCF_003966755.1 (Gammaproteobacteria); 1 of 1 orthologous groups of one pathway present.

- Eda, 2-keto-3-deoxy-6-phosphogluconate aldolase (COG0800; EC 4.1.2.14): DMP02_RS00295 (WP_126322130.1, 211 aa)

Pathway or system: Entner-Doudoroff pathway.
